Riboflavin biosynthesis in Corynebacterium liangguodongii

Class: Cofactor biosynthesis. Proteins placed by automatic annotation (unreviewed entries).

Sub-pathway: 2-hydroxy-3-oxobutyl phosphate from D-ribulose 5-phosphate
Step 1 of 1: 3,4-dihydroxy-2-butanone-4-phosphate synthase (EC 4.1.99.12); GTP cyclohydrolase II (EC 3.5.4.25). Genes: ribBA (C3E79_05875, A0A2S0WE55)
  D-ribulose 5-phosphate = (2S)-2-hydroxy-3-oxobutyl phosphate + formate + H(+) [RHEA:18457]
  GTP + 4 H2O = 2,5-diamino-6-hydroxy-4-(5-phosphoribosylamino)-pyrimidine + formate + 2 phosphate + 3 H(+) [RHEA:23704]

Sub-pathway: 5-amino-6-(D-ribitylamino)uracil from GTP
Step 2 of 4: diaminohydroxyphosphoribosylaminopyrimidine deaminase (EC 3.5.4.26); 5-amino-6-(5-phosphoribosylamino)uracil reductase (EC 1.1.1.193). Genes: ribD (C3E79_05885, A0A2S0WE56)
  2,5-diamino-6-hydroxy-4-(5-phosphoribosylamino)-pyrimidine + H2O + H(+) = 5-amino-6-(5-phospho-D-ribosylamino)uracil + NH4(+) [RHEA:21868]
  5-amino-6-(5-phospho-D-ribitylamino)uracil + NADP(+) = 5-amino-6-(5-phospho-D-ribosylamino)uracil + NADPH + H(+) [RHEA:17845]

Sub-pathway: riboflavin from 2-hydroxy-3-oxobutyl phosphate and 5-amino-6-(D-ribitylamino)uracil
Step 1 of 2: 6,7-dimethyl-8-ribityllumazine synthase (EC 2.5.1.78). Genes: ribH (C3E79_05870, A0A2S0WEH6)
  (2S)-2-hydroxy-3-oxobutyl phosphate + 5-amino-6-(D-ribitylamino)uracil = 6,7-dimethyl-8-(1-D-ribityl)lumazine + phosphate + 2 H2O + H(+) [RHEA:26152]
